One subsystem of Path2Models BMID000000141971, a genome-scale metabolic model of Clostridium ljungdahlii (strain ATCC 55383 / DSM 13528 / PETC): 2 reactions and 1 gene.
The model assigns no subsystems; reactions are grouped by the KEGG pathway of their KEGG reaction, so a group may be only a fragment of its pathway. Arrows are two-way because the pipeline did not curate directions.

reaction | equation | compartment | EC | gene rule | PMID
Plasmenylethanolamine ethanolamine phosphohydrolase | H(+) + phosphoethanolamine + 1-O-(alk-1-enyl)-2-O-acylglycerol ⇌ 1-(alk-1-enyl)-2-acyl-sn-glycero-3-phosphoethanolamine + H2O | intracellular | 3.1.4.3 | CLJU_c22020 | -
R07384 | H(+) + 1-(alk-1-enyl)-2-acyl-sn-glycero-3-phosphoethanolamine + CMP ⇌ 1-O-(alk-1-enyl)-2-O-acylglycerol + CDP-ethanolamine(1-) | intracellular | 2.7.8.1 | CLJU_c22020 | -

Subsystem: Ether lipid metabolism